# Vesicle trafficking > post-Golgi trafficking > clathrin coated vesicle (CCV) machinery > TPLATE cargo co-adaptor complex > component EH

Organism: Setaria viridis
Source: MapMan bin assignment (PLAZA 5.0)

Genes assigned to this bin (2):
- LOC117836351 (uncharacterized LOC117836351)
- LOC117852163 (uncharacterized LOC117852163)

Identifier: 22.3.1.7.7
Parent bin: Vesicle trafficking > post-Golgi trafficking > clathrin coated vesicle (CCV) machinery > TPLATE cargo co-adaptor complex
